Organism: Caballeronia hypogeia. Proteins placed by automatic annotation (unreviewed entries).

Sub-pathway: AMP from ADP
Step 1 of 1: adenylate kinase (EC 2.7.4.3). Genes: adk (AWB79_03768, A0A158BJG4)
  AMP + ATP = 2 ADP [RHEA:12973]

Sub-pathway: AMP from adenine
Step 1 of 1: adenine phosphoribosyltransferase (EC 2.4.2.7). Genes: apt (AWB79_00234, A0A157Z440)
  AMP + diphosphate = 5-phospho-alpha-D-ribose 1-diphosphate + adenine [RHEA:16609]

Pathway: AMP biosynthesis via salvage pathway (purine metabolism) in Caballeronia hypogeia.
